EMBL GEMs Loktanella pyoseonensis DSM 21424: Glutamate metabolism
Organism: Loktanella pyoseonensis DSM 21424
4 reactions and 6 genes.
The model file names no subsystems; reactions are grouped by the subsystem or pathway that their identifiers have in BiGG, VMH, KEGG or MetaCyc, so a group may be only a fragment of its pathway.

reaction | equation | compartment | EC | gene rule | PMID
Glutamine synthetase | ATP + L-Glutamate + Ammonium → ADP + L-Glutamine + H+ + Phosphate | cytosol | 6.3.1.2 | WP_090109305.1 or WP_090112595.1 | -
Glutaminase | L-Glutamine + H2O → L-Glutamate + Ammonium | cytosol | 6.3.5.5 | WP_090110244.1 | -
Glutamate dehydrogenase  NAD | L-Glutamate + H2O + NAD+ → 2-Oxoglutarate + H+ + NADH + Ammonium | cytosol | 1.4.1.4 | WP_090110790.1 | -
Glutamate synthase (NADPH) | 2-Oxoglutarate + L-Glutamine + H+ + NADPH → 2 L-Glutamate + NADP+ | cytosol | 1.4.1.13 | WP_090112075.1 and WP_090112079.1 | -

Genes: WP_090109305.1, WP_090112595.1, WP_090110790.1, WP_090110244.1, WP_090112075.1, WP_090112079.1